O-Antigen nucleotide sugar biosynthesis - Candidatus Nucleicultrix amoebiphila
KEGG pathway naf00541
Organism: Candidatus Nucleicultrix amoebiphila (Prokaryotes > Bacteria > Alphaproteobacteria > Nucleicultrix)
Projected from a reference pathway through KEGG orthologs, so not all of it need apply to this organism.
Class: Metabolism > Glycan biosynthesis and metabolism

ADP-LDmanHep biosynthesis, sedoheptulose-7P => ADP-LDmanHep (module M00064, partly present):
1) Sedoheptulose 7-phosphate <=> D-glycero-beta-D-manno-Heptose 7-phosphate (R05645, EC 5.3.1.28). Catalysed by D-sedoheptulose 7-phosphate isomerase: GQ61_05990.
2) D-glycero-beta-D-manno-Heptose 7-phosphate => D-glycero-beta-D-manno-Heptose 1,7-bisphosphate. ATP + D-glycero-beta-D-manno-Heptose 7-phosphate <=> ADP + D-glycero-beta-D-manno-Heptose 1,7-bisphosphate (R05646, EC 2.7.1.167). Catalysed by D-beta-D-heptose 7-phosphate kinase / D-beta-D-heptose 1-phosphate adenosyltransferase: GQ61_05995.
3) D-glycero-beta-D-manno-Heptose 1,7-bisphosphate => D-glycero-beta-D-manno-Heptose 1-phosphate. Reaction R05647. No gene is listed for this step.
4) D-glycero-beta-D-manno-Heptose 1-phosphate => ADP-D-glycero-beta-D-manno-heptose. ATP + D-glycero-beta-D-manno-Heptose 1-phosphate <=> Diphosphate + ADP-D-glycero-beta-D-manno-heptose (R05644, EC 2.7.7.70). Catalysed by D-beta-D-heptose 7-phosphate kinase / D-beta-D-heptose 1-phosphate adenosyltransferase: GQ61_05995.
5) ADP-D-glycero-beta-D-manno-heptose <=> ADP-L-glycero-beta-D-manno-heptose (R05176, EC 5.1.3.20). Catalysed by ADP-L-glycero-D-manno-heptose 6-epimerase: GQ61_08840.

CMP-KDO biosynthesis, ribulose-5P => CMP-KDO (module M00063, partly present):
1) D-Ribulose 5-phosphate <=> D-Arabinose 5-phosphate. D-Arabinose 5-phosphate <=> D-Ribulose 5-phosphate (R01530, EC 5.3.1.13). Catalysed by arabinose-5-phosphate isomerase: GQ61_03905.
2) D-Arabinose 5-phosphate => 3-Deoxy-D-manno-octulosonate 8-phosphate. 3-Deoxy-D-manno-octulosonate 8-phosphate + Orthophosphate <=> Phosphoenolpyruvate + D-Arabinose 5-phosphate + H2O (R03254, EC 2.5.1.55). Catalysed by 2-dehydro-3-deoxyphosphooctonate aldolase (KDO 8-P synthase): GQ61_00745.
3) 3-Deoxy-D-manno-octulosonate 8-phosphate => 3-Deoxy-D-manno-octulosonate. Reaction R03350. No gene is listed for this step.
4) 3-Deoxy-D-manno-octulosonate => CMP-3-deoxy-D-manno-octulosonate. CTP + 3-Deoxy-D-manno-octulosonate <=> Diphosphate + CMP-3-deoxy-D-manno-octulosonate (R03351, EC 2.7.7.38). Catalysed by 3-deoxy-manno-octulosonate cytidylyltransferase (CMP-KDO synthetase): GQ61_01225.

UDP-GalNAcA biosynthesis, UDP-GlcNAc => UDP-GalNAcA (module M01036, partly present):
1) UDP-N-acetyl-alpha-D-glucosamine => UDP-N-acetyl-2-amino-2-deoxy-D-glucuronate. UDP-N-acetyl-alpha-D-glucosamine + 2 NAD+ + H2O <=> UDP-N-acetyl-2-amino-2-deoxy-D-glucuronate + 2 NADH + 2 H+ (R00421, EC 1.1.1.136). Catalysed by UDP-N-acetyl-D-glucosamine/UDP-N-acetyl-D-galactosamine dehydrogenase: GQ61_00830.
2) UDP-N-acetyl-2-amino-2-deoxy-D-glucuronate <=> UDP-N-acetyl-D-galactosaminuronic acid. Reaction R08706. No gene is listed for this step.
3) From the substrate of step 1: UDP-N-acetyl-alpha-D-glucosamine => UDP-N-acetyl-D-galactosamine. Reaction R00418. No gene is listed for this step.
4) UDP-N-acetyl-D-galactosamine => UDP-N-acetyl-D-galactosaminuronic acid. UDP-N-acetyl-D-galactosamine + 2 NAD+ + H2O <=> UDP-N-acetyl-D-galactosaminuronic acid + 2 NADH + 2 H+ (R06894, EC 1.1.1.-). Catalysed by UDP-N-acetyl-D-glucosamine/UDP-N-acetyl-D-galactosamine dehydrogenase: GQ61_00830.

Further reactions:
- UDP-glucose => UDP-glucuronate. UDP-glucose + H2O + 2 NAD+ <=> UDP-glucuronate + 2 NADH + 2 H+ (R00286, EC 1.1.1.22). Catalysed by UDPglucose 6-dehydrogenase: GQ61_09215.
- UDP-N-acetyl-2-amino-2-deoxy-D-glucuronate => UDP-2-acetamido-2-deoxy-alpha-D-ribo-hex-3-uluronate. UDP-N-acetyl-2-amino-2-deoxy-D-glucuronate + NAD+ <=> UDP-2-acetamido-2-deoxy-alpha-D-ribo-hex-3-uluronate + NADH + H+ (R10140, EC 1.1.1.335). Catalysed by UDP-N-acetyl-2-amino-2-deoxyglucuronate dehydrogenase: GQ61_06800.
- Sedoheptulose 7-phosphate <=> D-glycero-alpha-D-manno-Heptose 7-phosphate (R09769, EC 5.3.1.28). Catalysed by D-sedoheptulose 7-phosphate isomerase: GQ61_05990.
- GDP-4-dehydro-6-deoxy-D-mannose => GDP-L-fucose. GDP-L-fucose + NADP+ <=> GDP-4-dehydro-6-deoxy-D-mannose + NADPH + H+ (R05692, EC 1.1.1.271). Catalysed by GDP-L-fucose synthase: GQ61_03670.
- D-Mannose 1-phosphate <=> GDP-mannose. GTP + D-Mannose 1-phosphate <=> Diphosphate + GDP-mannose (R00885, EC 2.7.7.13). Catalysed by mannose-1-phosphate guanylyltransferase / mannose-6-phosphate isomerase: GQ61_03675.
- N-Acetyl-alpha-D-glucosamine 1-phosphate => UDP-N-acetyl-alpha-D-glucosamine. UTP + N-Acetyl-alpha-D-glucosamine 1-phosphate <=> Diphosphate + UDP-N-acetyl-alpha-D-glucosamine (R00416, EC 2.7.7.23). Catalysed by bifunctional UDP-N-acetylglucosamine pyrophosphorylase / glucosamine-1-phosphate N-acetyltransferase: GQ61_09295.
